One subsystem of Gut microbiome atlas model msp_0642, a genome-scale metabolic model of Proteobacteria bacterium CAG:495 (metagenomic species pangenome msp_0642): 6 reactions.
The model file names no subsystems; reactions are grouped by the subsystem or pathway that their identifiers have in BiGG, VMH, KEGG or MetaCyc, so a group may be only a fragment of its pathway.

1. GTP:alpha-D-mannose-1-phosphate guanylyltransferase, EC 2.7.7.13
   GTP + D-Mannose1-phosphate ⇌ PPi + GDP-mannose  (cytosol)

2. alpha-D-Glucose:NADP+ 1-oxidoreductase, EC 1.1.1.21
   NADPH + D-Glucose + H+ → NADP + Sorbitol  (cytosol)

3. D-Fructose 1-phosphate D-glyceraldehyde-3-phosphate-lyase, EC 4.1.2.13
   D-fructose-1-phosphate → Glycerone-phosphate + D-Glyceraldehyde  (cytosol)

4. ATP:L-rhamnulose 1-phosphotransferase, EC 2.7.1.5
   ATP + L-Rhamnulose ⇌ ADP + L-Rhamnulose 1-phosphate  (cytosol)

5. ATP:L-fuculose 1-phosphotransferase, EC 2.7.1.51
   ATP + L-Fuculose → ADP + L-Fuculose1-phosphate  (cytosol)

6. Protein-N(pai)-phosphohistidine:sugar N(pai)-phosphotransferase, EC 2.7.1.69
   H+ + D-Mannose + Protein N-pros-phosphohistidine → D-mannose-6-phosphate + Protein histidine  (cytosol)

Subsystem: Fructose and mannose metabolism